# Valine, leucine and isoleucine degradation - Campylobacter vicugnae
KEGG pathway camz00280
Organism: Campylobacter vicugnae (Prokaryotes > Bacteria > Campylobacterota > Campylobacter)
Derived from the reference map by orthology, which does not show that the pathway is active here.
Class: Metabolism > Amino acid metabolism

Reactions
* L-Leucine <=> 4-Methyl-2-oxopentanoate. L-Leucine + 2-Oxoglutarate <=> 4-Methyl-2-oxopentanoate + L-Glutamate (R01090, EC 2.6.1.42). Catalysed by branched-chain amino acid aminotransferase: ilvE (CVIC12175_0247).
* L-Valine <=> 3-Methyl-2-oxobutanoic acid. L-Valine + 2-Oxoglutarate <=> 3-Methyl-2-oxobutanoic acid + L-Glutamate (R01214, EC 2.6.1.42). Catalysed by branched-chain amino acid aminotransferase: ilvE.
* L-Isoleucine <=> (S)-3-Methyl-2-oxopentanoic acid. L-Isoleucine + 2-Oxoglutarate <=> (S)-3-Methyl-2-oxopentanoic acid + L-Glutamate (R02199, EC 2.6.1.42). Catalysed by branched-chain amino acid aminotransferase: ilvE.
